One subsystem of EMBL GEMs Deinococcus ficus DSM 19119, a genome-scale metabolic model of Deinococcus ficus DSM 19119: 3 reactions and 4 genes.
The model file names no subsystems; reactions are grouped by the subsystem or pathway that their identifiers have in BiGG, VMH, KEGG or MetaCyc, so a group may be only a fragment of its pathway.

1. Acyl-CoA dehydrogenase (butanoyl-CoA), EC 1.3.99.2
   Crotonoyl-CoA + H+ + NADH → Butanoyl-CoA + NAD+  (cytosol)
   Genes: WP_027461595.1 or WP_027461625.1

2. Acyl-CoA dehydrogenase (hexanoyl-CoA), EC 1.3.1.44
   H+ + Trans-Hex-2-enoyl-CoA + NADH → Hexanoyl-CoA (n-C6:0CoA) + NAD+  (cytosol)
   Genes: WP_027461625.1

3. Fatty acid  CoA ligase  tetradecanoate
   ATP + CoA + Tetradecanoate (n-C14:0) → AMP + Diphosphate + Tetradecanoyl-CoA (n-C14:0CoA)  (cytosol)
   Genes: WP_027461734.1 or WP_027462035.1

Genes: WP_027461595.1, WP_027461625.1, WP_027461734.1, WP_027462035.1

Subsystem: Fatty Acid Degradation